A KEGG organism pathway
Organism: Agrilactobacillus fermenti (Prokaryotes > Bacteria > Bacilli > Agrilactobacillus)
The steps and any description are KEGG's general ones. This genome's genes are matched to them by orthology.
Only part of this genome's gene assignments is listed here.

[Reaction sequence 1]
Step 1: Pyruvate + Thiamin diphosphate => 2-(alpha-Hydroxyethyl)thiamine diphosphate. Pyruvate + Thiamin diphosphate <=> 2-(alpha-Hydroxyethyl)thiamine diphosphate + CO2 (R00014, EC 1.2.4.1). Catalysed by pyruvate dehydrogenase E1 component subunit alpha: pdhA (ACNAN0_07505); pyruvate dehydrogenase E1 component subunit beta: ACNAN0_07500.
Step 2: 2-(alpha-Hydroxyethyl)thiamine diphosphate + Enzyme N6-(lipoyl)lysine <=> [Dihydrolipoyllysine-residue acetyltransferase] S-acetyldihydrolipoyllysine + Thiamin diphosphate (R03270, EC 1.2.4.1). Catalysed by pyruvate dehydrogenase E1 component subunit alpha: pdhA; pyruvate dehydrogenase E1 component subunit beta: ACNAN0_07500.
Step 3: [Dihydrolipoyllysine-residue acetyltransferase] S-acetyldihydrolipoyllysine => Acetyl-CoA + Enzyme N6-(dihydrolipoyl)lysine. Acetyl-CoA + Enzyme N6-(dihydrolipoyl)lysine <=> CoA + [Dihydrolipoyllysine-residue acetyltransferase] S-acetyldihydrolipoyllysine (R02569, EC 2.3.1.12). Catalysed by pyruvate dehydrogenase E2 component (dihydrolipoyllysine-residue acetyltransferase): ACNAN0_07495.
- Alternative to steps 1-3: Pyruvate => Acetyl-CoA. Pyruvate + CoA + NAD+ <=> Acetyl-CoA + CO2 + NADH + H+ (R00209, EC 1.2.1.104). Catalysed by pyruvate dehydrogenase E1 component subunit alpha: pdhA; pyruvate dehydrogenase E1 component subunit beta: ACNAN0_07500; dihydrolipoyl dehydrogenase: lpdA (ACNAN0_07490), lpdA (ACNAN0_11625); pyruvate dehydrogenase E2 component (dihydrolipoyllysine-residue acetyltransferase): ACNAN0_07495.
Step 4: Enzyme N6-(dihydrolipoyl)lysine <=> Enzyme N6-(lipoyl)lysine. Enzyme N6-(dihydrolipoyl)lysine + NAD+ <=> Enzyme N6-(lipoyl)lysine + NADH + H+ (R07618, EC 1.8.1.4). Catalysed by dihydrolipoyl dehydrogenase: lpdA.

[Reaction sequence 2 (genes listed for only part of it)]
Step 1: Octanoyl-[acp] => [Lipoyl-carrier protein E2]-N6-octanoyl-L-lysine. Reaction R12427.
Step 2: [Lipoyl-carrier protein E2]-N6-octanoyl-L-lysine => Enzyme N6-(dihydrolipoyl)lysine. [Lipoyl-carrier protein E2]-N6-octanoyl-L-lysine + [Fe-S] cluster scaffold protein carrying a [4Fe-4S]2+ cluster + 2 S-Adenosyl-L-methionine + 2 Reduced [2Fe-2S] ferredoxin + 8 H+ <=> Enzyme N6-(dihydrolipoyl)lysine + [Fe-S] cluster scaffold protein + 2 Hydrogen sulfide + 4 Fe2+ + 2 L-Methionine + 2 5'-Deoxyadenosine + 2 Oxidized [2Fe-2S] ferredoxin (R12423, EC 2.8.1.8). Catalysed by lipoyl synthase: lipA (ACNAN0_05035).
Step 3: From the substrate of step 1: Octanoyl-[acp] => [Glycine cleavage system H]-N6-octanoyl-L-lysine. Reaction R12428.
Step 4: [Glycine cleavage system H]-N6-octanoyl-L-lysine => Dihydrolipoylprotein. [Glycine cleavage system H]-N6-octanoyl-L-lysine + [Fe-S] cluster scaffold protein carrying a [4Fe-4S]2+ cluster + 2 S-Adenosyl-L-methionine + 2 Reduced [2Fe-2S] ferredoxin + 8 H+ <=> Dihydrolipoylprotein + [Fe-S] cluster scaffold protein + 2 Hydrogen sulfide + 4 Fe2+ + 2 L-Methionine + 2 5'-Deoxyadenosine + 2 Oxidized [2Fe-2S] ferredoxin (R12424, EC 2.8.1.8). Catalysed by lipoyl synthase: lipA.

[Further reactions]
- Dihydrolipoylprotein <=> Lipoylprotein. Dihydrolipoylprotein + NAD+ <=> Lipoylprotein + NADH + H+ (R03815, EC 1.8.1.4). Catalysed by dihydrolipoyl dehydrogenase: lpdA.

This pathway is Lipoic acid metabolism - Agrilactobacillus fermenti.
KEGG pathway afk00785
Class: Metabolism > Metabolism of cofactors and vitamins

[Modules complete in this genome]
- Pyruvate oxidation, pyruvate => acetyl-CoA (M00307)
